# RNA processing > RNA modification > tRNA methylation > TRM8-TRM82 tRNA guanosine-methyltransferase complex

Organism: Lonicera japonica
Source: MapMan bin assignment (PLAZA 5.0)

RNA processing > RNA modification > tRNA methylation > TRM8-TRM82 tRNA guanosine-methyltransferase complex > component TRM8 (1):
Lj2P347T15

RNA processing > RNA modification > tRNA methylation > TRM8-TRM82 tRNA guanosine-methyltransferase complex > component TRM82 (2):
Lj1A48T56, Lj1C48G4

Identifier: 16.5.7.3
Parent bin: RNA processing > RNA modification > tRNA methylation
Child terms with annotated genes: RNA processing > RNA modification > tRNA methylation > TRM8-TRM82 tRNA guanosine-methyltransferase complex > component TRM8 (1); RNA processing > RNA modification > tRNA methylation > TRM8-TRM82 tRNA guanosine-methyltransferase complex > component TRM82 (2)
